Pathway: O-Antigen nucleotide sugar biosynthesis - Polystyrenella longa
KEGG pathway plon00541
Organism: Polystyrenella longa (Prokaryotes > Bacteria > Planctomycetota > Polystyrenella)
Projected from a reference pathway through KEGG orthologs, so not all of it need apply to this organism.
Only part of this genome's gene assignments is listed here.
Class: Metabolism > Glycan biosynthesis and metabolism

[dTDP-L-Rha biosynthesis, Glc-1P => dTDP-L-Rha (module M00793, complete in this genome)]
1) D-Glucose 1-phosphate => dTDP-glucose. dTTP + D-Glucose 1-phosphate <=> Diphosphate + dTDP-glucose (R02328, EC 2.7.7.24). Catalysed by glucose-1-phosphate thymidylyltransferase: rmlA (Pla110_36670).
2) dTDP-glucose => dTDP-4-oxo-6-deoxy-D-glucose. dTDP-glucose <=> dTDP-4-oxo-6-deoxy-D-glucose + H2O (R06513, EC 4.2.1.46). Catalysed by dTDP-glucose 4,6-dehydratase: rfbB_2 (Pla110_38560).
3) dTDP-4-oxo-6-deoxy-D-glucose <=> dTDP-4-dehydro-beta-L-rhamnose (R06514, EC 5.1.3.13). Catalysed by dTDP-4-dehydrorhamnose 3,5-epimerase: rmlC (Pla110_27920).
4) dTDP-4-dehydro-beta-L-rhamnose => dTDP-L-rhamnose. dTDP-L-rhamnose + NADP+ <=> dTDP-4-dehydro-beta-L-rhamnose + NADPH + H+ (R02777, EC 1.1.1.133). Catalysed by dTDP-4-dehydrorhamnose reductase: rmlD (Pla110_09600).

[GDP-L-Fuc biosynthesis, GDP-Man => GDP-L-Fuc (module M01016, complete in this genome)]
1) GDP-mannose => GDP-4-dehydro-6-deoxy-D-mannose. GDP-mannose <=> GDP-4-dehydro-6-deoxy-D-mannose + H2O (R00888, EC 4.2.1.47). Catalysed by GDPmannose 4,6-dehydratase: gmd_1 (Pla110_07850), gmd_2 (Pla110_39800).
2) GDP-4-dehydro-6-deoxy-D-mannose => GDP-L-fucose. GDP-L-fucose + NADP+ <=> GDP-4-dehydro-6-deoxy-D-mannose + NADPH + H+ (R05692, EC 1.1.1.271). Catalysed by GDP-L-fucose synthase: fcl_2 (Pla110_07840).

[CMP-KDO biosynthesis, ribulose-5P => CMP-KDO (module M00063, partly present)]
1) D-Ribulose 5-phosphate <=> D-Arabinose 5-phosphate. D-Arabinose 5-phosphate <=> D-Ribulose 5-phosphate (R01530, EC 5.3.1.13). Catalysed by arabinose-5-phosphate isomerase: kdsD (Pla110_45120).
2) D-Arabinose 5-phosphate => 3-Deoxy-D-manno-octulosonate 8-phosphate. 3-Deoxy-D-manno-octulosonate 8-phosphate + Orthophosphate <=> Phosphoenolpyruvate + D-Arabinose 5-phosphate + H2O (R03254, EC 2.5.1.55). Catalysed by 2-dehydro-3-deoxyphosphooctonate aldolase (KDO 8-P synthase): kdsA (Pla110_37090).
3) 3-Deoxy-D-manno-octulosonate 8-phosphate => 3-Deoxy-D-manno-octulosonate. Reaction R03350.
4) 3-Deoxy-D-manno-octulosonate => CMP-3-deoxy-D-manno-octulosonate. CTP + 3-Deoxy-D-manno-octulosonate <=> Diphosphate + CMP-3-deoxy-D-manno-octulosonate (R03351, EC 2.7.7.38). Catalysed by 3-deoxy-manno-octulosonate cytidylyltransferase (CMP-KDO synthetase): kdsB_1 (Pla110_29700), kdsB_2 (Pla110_42820).

[ADP-LDmanHep biosynthesis, sedoheptulose-7P => ADP-LDmanHep (module M00064, partly present)]
1) Sedoheptulose 7-phosphate <=> D-glycero-beta-D-manno-Heptose 7-phosphate (R05645, EC 5.3.1.28). Catalysed by D-sedoheptulose 7-phosphate isomerase: gmhA1 (Pla110_24000).
2) D-glycero-beta-D-manno-Heptose 7-phosphate => D-glycero-beta-D-manno-Heptose 1,7-bisphosphate. ATP + D-glycero-beta-D-manno-Heptose 7-phosphate <=> ADP + D-glycero-beta-D-manno-Heptose 1,7-bisphosphate (R05646, EC 2.7.1.167). Catalysed by D-beta-D-heptose 7-phosphate kinase / D-beta-D-heptose 1-phosphate adenosyltransferase: hldE (Pla110_29560).
3) D-glycero-beta-D-manno-Heptose 1,7-bisphosphate => D-glycero-beta-D-manno-Heptose 1-phosphate. Reaction R05647.
4) D-glycero-beta-D-manno-Heptose 1-phosphate => ADP-D-glycero-beta-D-manno-heptose. ATP + D-glycero-beta-D-manno-Heptose 1-phosphate <=> Diphosphate + ADP-D-glycero-beta-D-manno-heptose (R05644, EC 2.7.7.70). Catalysed by D-beta-D-heptose 7-phosphate kinase / D-beta-D-heptose 1-phosphate adenosyltransferase: hldE.
5) ADP-D-glycero-beta-D-manno-heptose => ADP-L-glycero-beta-D-manno-heptose. Reaction R05176.

[Further reactions]
UDP-glucose => UDP-glucuronate. UDP-glucose + H2O + 2 NAD+ <=> UDP-glucuronate + 2 NADH + 2 H+ (R00286, EC 1.1.1.22). Catalysed by UDPglucose 6-dehydrogenase: tuaD (Pla110_30070).
UDP-N-acetyl-alpha-D-glucosamine => UDP-N-acetyl-2-amino-2-deoxy-D-glucuronate. UDP-N-acetyl-alpha-D-glucosamine + 2 NAD+ + H2O <=> UDP-N-acetyl-2-amino-2-deoxy-D-glucuronate + 2 NADH + 2 H+ (R00421, EC 1.1.1.136). Catalysed by UDP-N-acetyl-D-glucosamine dehydrogenase: wbpA (Pla110_23760).
UDP-N-acetyl-2-amino-2-deoxy-D-glucuronate => UDP-2-acetamido-2-deoxy-alpha-D-ribo-hex-3-uluronate. UDP-N-acetyl-2-amino-2-deoxy-D-glucuronate + NAD+ <=> UDP-2-acetamido-2-deoxy-alpha-D-ribo-hex-3-uluronate + NADH + H+ (R10140, EC 1.1.1.335). Catalysed by UDP-N-acetyl-2-amino-2-deoxyglucuronate dehydrogenase: afr_3 (Pla110_21360).
Sedoheptulose 7-phosphate <=> D-glycero-alpha-D-manno-Heptose 7-phosphate (R09769, EC 5.3.1.28). Catalysed by D-sedoheptulose 7-phosphate isomerase: gmhA1.
D-Mannose 1-phosphate <=> GDP-mannose. GTP + D-Mannose 1-phosphate <=> Diphosphate + GDP-mannose (R00885, EC 2.7.7.13). Catalysed by mannose-1-phosphate guanylyltransferase: manC (Pla110_07080).
N-Acetyl-alpha-D-glucosamine 1-phosphate => UDP-N-acetyl-alpha-D-glucosamine. UTP + N-Acetyl-alpha-D-glucosamine 1-phosphate <=> Diphosphate + UDP-N-acetyl-alpha-D-glucosamine (R00416, EC 2.7.7.23). Catalysed by UDP-N-acetylglucosamine/UDP-N-acetylgalactosamine diphosphorylase: Pla110_39510; UDP-N-acetylglucosamine pyrophosphorylase: glmU (Pla110_45300).

[Modules complete in this genome]
dTDP-L-Rha biosynthesis, Glc-1P => dTDP-L-Rha (M00793)
GDP-L-Fuc biosynthesis, GDP-Man => GDP-L-Fuc (M01016)
